Urea cycle in Oryctolagus cuniculus

Class: Nitrogen metabolism. Proteins placed by automatic annotation (unreviewed entries).

Sub-pathway: L-arginine and fumarate from (N(omega)-L-arginino)succinate
Step 1 of 1: argininosuccinate lyase (EC 4.3.2.1). Genes: ENSOCUG00000009253.4 (G1SWV6)
  2-(N(omega)-L-arginino)succinate = fumarate + L-arginine [RHEA:24020]

Sub-pathway: L-citrulline from L-ornithine and carbamoyl phosphate
Step 1 of 1: ornithine carbamoyltransferase (EC 2.1.3.3). Genes: OTC (G1TN19)
  carbamoyl phosphate + L-ornithine = L-citrulline + phosphate + H(+) [RHEA:19513]

Sub-pathway: L-ornithine and urea from L-arginine
Step 1 of 1: arginase (EC 3.5.3.1). Genes: ARG2 (G1SDL7), ARG1 (G1SG64)
  L-arginine + H2O = urea + L-ornithine [RHEA:20569]

Not placed at a step:
Other members. Genes: ENSOCUG00000033876.1 (A0A5F9D9E9)
